# Lysine biosynthesis - Sulfuriferula plumbiphila
KEGG pathway splb00300
Organism: Sulfuriferula plumbiphila (Prokaryotes > Bacteria > Betaproteobacteria > Sulfuriferula)
The steps and any description are KEGG's general ones. This genome's genes are matched to them by orthology.
Class: Metabolism > Amino acid metabolism

Lysine biosynthesis, succinyl-DAP pathway, aspartate => lysine (module M00016, complete in this genome)
Step 1: L-Aspartate => 4-Phospho-L-aspartate. ATP + L-Aspartate <=> ADP + 4-Phospho-L-aspartate (R00480, EC 2.7.2.4). Catalysed by aspartate kinase: SFPGR_09930.
Step 2: 4-Phospho-L-aspartate => L-Aspartate 4-semialdehyde. L-Aspartate 4-semialdehyde + Orthophosphate + NADP+ <=> 4-Phospho-L-aspartate + NADPH + H+ (R02291, EC 1.2.1.11). Catalysed by aspartate-semialdehyde dehydrogenase: asd (SFPGR_10600), asd-2 (SFPGR_10610).
Step 3: L-Aspartate 4-semialdehyde => (2S,4S)-4-Hydroxy-2,3,4,5-tetrahydrodipicolinate. L-Aspartate 4-semialdehyde + Pyruvate <=> (2S,4S)-4-Hydroxy-2,3,4,5-tetrahydrodipicolinate + H2O (R10147, EC 4.3.3.7). Catalysed by 4-hydroxy-tetrahydrodipicolinate synthase: dapA (SFPGR_08200).
Step 4: (2S,4S)-4-Hydroxy-2,3,4,5-tetrahydrodipicolinate => 2,3,4,5-Tetrahydrodipicolinate. 2,3,4,5-Tetrahydrodipicolinate + NAD+ + H2O <=> (2S,4S)-4-Hydroxy-2,3,4,5-tetrahydrodipicolinate + NADH + H+ (R04198, EC 1.17.1.8). Catalysed by 4-hydroxy-tetrahydrodipicolinate reductase: dapB (SFPGR_13860). Alternatively: 2,3,4,5-Tetrahydrodipicolinate + NADP+ + H2O <=> (2S,4S)-4-Hydroxy-2,3,4,5-tetrahydrodipicolinate + NADPH + H+ (R04199, EC 1.17.1.8). Catalysed by 4-hydroxy-tetrahydrodipicolinate reductase: dapB.
Step 5: 2,3,4,5-Tetrahydrodipicolinate => N-Succinyl-2-L-amino-6-oxoheptanedioate. Succinyl-CoA + 2,3,4,5-Tetrahydrodipicolinate + H2O <=> CoA + N-Succinyl-2-L-amino-6-oxoheptanedioate (R04365, EC 2.3.1.117). Catalysed by 2,3,4,5-tetrahydropyridine-2,6-dicarboxylate N-succinyltransferase: dapD (SFPGR_18460).
Step 6: N-Succinyl-2-L-amino-6-oxoheptanedioate <=> N-Succinyl-LL-2,6-diaminoheptanedioate. N-Succinyl-LL-2,6-diaminoheptanedioate + 2-Oxoglutarate <=> N-Succinyl-2-L-amino-6-oxoheptanedioate + L-Glutamate (R04475, EC 2.6.1.17). Catalysed by acetylornithine/N-succinyldiaminopimelate aminotransferase: argD_1 (SFPGR_15470), argD_2 (SFPGR_25270); N-succinyldiaminopimelate aminotransferase: SFPGR_18450.
Step 7: N-Succinyl-LL-2,6-diaminoheptanedioate => LL-2,6-Diaminoheptanedioate. N-Succinyl-LL-2,6-diaminoheptanedioate + H2O <=> Succinate + LL-2,6-Diaminoheptanedioate (R02734, EC 3.5.1.18). Catalysed by succinyl-diaminopimelate desuccinylase: dapE (SFPGR_17690).
Step 8: LL-2,6-Diaminoheptanedioate <=> meso-2,6-Diaminoheptanedioate (R02735, EC 5.1.1.7). Catalysed by diaminopimelate epimerase: dapF (SFPGR_00050).
Step 9: meso-2,6-Diaminoheptanedioate => L-Lysine. meso-2,6-Diaminoheptanedioate <=> L-Lysine + CO2 (R00451, EC 4.1.1.20). Catalysed by diaminopimelate decarboxylase: lysA (SFPGR_33860).

Further reactions
meso-2,6-Diaminoheptanedioate => UDP-N-acetylmuramoyl-L-alanyl-gamma-D-glutamyl-meso-2,6-diaminopimelate. ATP + UDP-N-acetylmuramoyl-L-alanyl-D-glutamate + meso-2,6-Diaminoheptanedioate <=> ADP + Orthophosphate + UDP-N-acetylmuramoyl-L-alanyl-gamma-D-glutamyl-meso-2,6-diaminopimelate (R02788, EC 6.3.2.13). Catalysed by UDP-N-acetylmuramoyl-L-alanyl-D-glutamate--2,6-diaminopimelate ligase: murE (SFPGR_32010).
UDP-N-acetylmuramoyl-L-alanyl-gamma-D-glutamyl-meso-2,6-diaminopimelate => UDP-N-acetylmuramoyl-L-alanyl-D-glutamyl-6-carboxy-L-lysyl-D-alanyl-D-alanine. ATP + UDP-N-acetylmuramoyl-L-alanyl-gamma-D-glutamyl-meso-2,6-diaminopimelate + D-Alanyl-D-alanine <=> ADP + Orthophosphate + UDP-N-acetylmuramoyl-L-alanyl-D-glutamyl-6-carboxy-L-lysyl-D-alanyl-D-alanine (R04617, EC 6.3.2.10). Catalysed by UDP-N-acetylmuramoyl-tripeptide--D-alanyl-D-alanine ligase: murF (SFPGR_32000).
L-Homoserine <=> L-Aspartate 4-semialdehyde. L-Homoserine + NAD+ <=> L-Aspartate 4-semialdehyde + NADH + H+ (R01773, EC 1.1.1.3). Catalysed by homoserine dehydrogenase: hom (SFPGR_16690).
L-Homoserine <=> L-Aspartate 4-semialdehyde. L-Homoserine + NADP+ <=> L-Aspartate 4-semialdehyde + NADPH + H+ (R01775, EC 1.1.1.3). Catalysed by homoserine dehydrogenase: hom.

Modules complete in this genome
Lysine biosynthesis, succinyl-DAP pathway, aspartate => lysine (M00016)
